Chromatin organisation > post-translational histone modification > histone acetylation > NuA4 histone acetyltransferase complex > Piccolo module > acetyltransferase component HAM
Solanum lycopersicum, MapMan bin assignment (PLAZA 5.0)

Identifier: 12.3.1.1.1.3
Parent bin: Chromatin organisation > post-translational histone modification > histone acetylation > NuA4 histone acetyltransferase complex > Piccolo module

Genes assigned to this bin (1):
- LOC101257133 (histone acetyltransferase of the MYST family 1)
